One subsystem of AGORA2 Bacillus thuringiensis ERR2230164, a genome-scale metabolic model of Bacillus thuringiensis ERR2230164, version 2.01: 10 reactions and 13 genes.

1. 1-pyrroline-5-carboxylate dehydrogenase, EC 1.5.1.12
   1-Pyrroline-5-carboxylate + 2 H2O + NAD+ => L-glutamate + H+ + NADH  (cytosol)
   Genes: ERR2230164.contigs.RAST.CDS.2858

2. Glutamine Synthetase, EC 6.3.1.2
   ATP + L-glutamate + Ammonium => ADP + L-glutamine + H+ + phosphate  (cytosol)
   Genes: ERR2230164.contigs.RAST.CDS.6463

3. glutaminase, EC 1.4.1.13, 1.4.7.1, 3.5.1.2, 3.5.1.38, 4.3.3.6, 6.3.4.2, 6.3.5.2, 6.3.5.4, 6.3.5.5
   L-glutamine + H2O => L-glutamate + Ammonium  (cytosol)
   Genes: ERR2230164.contigs.RAST.CDS.6242

4. Glutamate Decarboxylase, EC 4.1.1.15
   L-glutamate + H+ => 4-Aminobutanoate + CO2  (cytosol)
   Genes: ERR2230164.contigs.RAST.CDS.644

5. 4-aminobutyrate transaminase, EC 2.6.1.19
   4-Aminobutanoate + 2-Oxoglutarate => L-glutamate + Succinic semialdehyde  (cytosol)
   Genes: ERR2230164.contigs.RAST.CDS.2873 or ERR2230164.contigs.RAST.CDS.5050

6. glutamate dehydrogenase (NAD), EC 1.4.1.4
   L-glutamate + H2O + NAD+ => 2-Oxoglutarate + H+ + NADH + Ammonium  (cytosol)
   Genes: ERR2230164.contigs.RAST.CDS.4733

7. D-alanine transaminase, EC 2.6.1.21
   2-Oxoglutarate + D-alanine <=> D-Glutamate + Pyruvate  (cytosol)
   Genes: ERR2230164.contigs.RAST.CDS.4482 or ERR2230164.contigs.RAST.CDS.2723

8. glutamate racemase, EC 5.1.1.3
   D-Glutamate <=> L-glutamate  (cytosol)
   Genes: ERR2230164.contigs.RAST.CDS.6529 or ERR2230164.contigs.RAST.CDS.5106

9. L-Glutamate:NADP+ oxidoreductase (transaminating), EC 1.4.1.13
   2 L-glutamate + NADP+ <=> 2-Oxoglutarate + L-glutamine + H+ + NADPH  (cytosol)
   Genes: (ERR2230164.contigs.RAST.CDS.6211 or ERR2230164.contigs.RAST.CDS.6665) and unknown gene

10. 1-pyrroline-5-carboxylate dehydrogenase, EC 1.5.1.12
   L-Glutamate 5-semialdehyde + H2O + NAD+ => L-glutamate + 2 H+ + NADH  (cytosol)
   Genes: ERR2230164.contigs.RAST.CDS.2858

Genes: ERR2230164.contigs.RAST.CDS.2873, ERR2230164.contigs.RAST.CDS.5050, ERR2230164.contigs.RAST.CDS.4482, ERR2230164.contigs.RAST.CDS.2723, ERR2230164.contigs.RAST.CDS.6463, ERR2230164.contigs.RAST.CDS.644, ERR2230164.contigs.RAST.CDS.4733, ERR2230164.contigs.RAST.CDS.6242, ERR2230164.contigs.RAST.CDS.6211, ERR2230164.contigs.RAST.CDS.6665, ERR2230164.contigs.RAST.CDS.6529, ERR2230164.contigs.RAST.CDS.5106, ERR2230164.contigs.RAST.CDS.2858

Subsystem: Glutamate metabolism